Organism: Manihot esculenta
Source: MapMan bin assignment (MapMan store resource 540)

Genes assigned to this bin (4):
- LOC110605648 (serine/threonine-protein kinase PCRK1)
- LOC110622858 (serine/threonine-protein kinase PCRK1)
- LOC110624015 (serine/threonine-protein kinase PCRK1)
- LOC110624413 (serine/threonine-protein kinase PCRK1)

MapMan bin: External stimuli response > pathogen > pattern-triggered immunity (PTI) network > bacterial elicitor response > protein kinase (PCRK)
Identifier: 26.9.1.1.3
Parent bin: External stimuli response > pathogen > pattern-triggered immunity (PTI) network > bacterial elicitor response
